Ligand: C1QTNF8
Organism: Macaca mulatta

Receptors in cell-cell communication lists:
- RXFP1: listed by ConnectomeDB2025; inferred from the human pair; PMID 24014093